Ubiquinone biosynthesis in Bos mutus

Class: Cofactor biosynthesis. Proteins placed by automatic annotation (unreviewed entries).

Member: 4-hydroxybenzoate polyprenyltransferase (EC 2.5.1.39). Genes: COQ2 (E5288_WYG022491, A0A6B0RDB6)
  an all-trans-polyprenyl diphosphate + 4-hydroxybenzoate = a 4-hydroxy-3-(all-trans-polyprenyl)benzoate + diphosphate [RHEA:44504]
  all-trans-decaprenyl diphosphate + 4-hydroxybenzoate = 4-hydroxy-3-(all-trans-decaprenyl)benzoate + diphosphate [RHEA:44564]
  all-trans-nonaprenyl diphosphate + 4-hydroxybenzoate = 4-hydroxy-3-(all-trans-nonaprenyl)benzoate + diphosphate [RHEA:17709]
Member: 4-hydroxybenzoate polyprenyltransferase (EC 2.5.1.39). Genes: E5288_WYG004738 (A0A6B0R008)
  all-trans-decaprenyl diphosphate + 4-hydroxybenzoate = 4-hydroxy-3-(all-trans-decaprenyl)benzoate + diphosphate [RHEA:44564]
  menadiol + (2E,6E,10E)-geranylgeranyl diphosphate = menaquinol-4 + diphosphate [RHEA:74083]
Member: 2-methoxy-6-polyprenyl-1,4-benzoquinol methylase (EC 2.1.1.201). Genes: COQ5 (E5288_WYG006016, A0A6B0QXD5)
  2-methoxy-6-(all-trans-decaprenyl)benzene-1,4-diol + S-adenosyl-L-methionine = 5-methoxy-2-methyl-3-(all-trans-decaprenyl)benzene-1,4-diol + S-adenosyl-L-homocysteine + H(+) [RHEA:44764]
Member: 3-demethoxyubiquinol 3-hydroxylase (EC 1.14.99.60). Genes: COQ7 (E5288_WYG013910, L8HN72)
  a 5-methoxy-2-methyl-3-(all-trans-polyprenyl)benzene-1,4-diol + AH2 + O2 = a 3-demethylubiquinol + A + H2O [RHEA:50908]
Member: 3-demethylubiquinol 3-O-methyltransferase (EC 2.1.1.64); polyprenyldihydroxybenzoate methyltransferase (EC 2.1.1.114). Genes: COQ3 (E5288_WYG019701, A0A6B0RYY6)
  a 3-demethylubiquinone + S-adenosyl-L-methionine = a ubiquinone + S-adenosyl-L-homocysteine [RHEA:81215]
  3-demethylubiquinol-10 + S-adenosyl-L-methionine = ubiquinol-10 + S-adenosyl-L-homocysteine + H(+) [RHEA:44412]
  3,4-dihydroxy-5-(all-trans-decaprenyl)benzoate + S-adenosyl-L-methionine = 4-hydroxy-3-methoxy-5-(all-trans-decaprenyl)benzoate + S-adenosyl-L-homocysteine + H(+) [RHEA:44492]
Member: 4-hydroxy-3-polyprenylbenzoate 5-hydroxylase (EC 1.14.15.45); 2-methoxy-6-polyprenylphenol 4-hydroxylase (EC 1.14.15.46). Genes: COQ6 (E5288_WYG004676, A0A6B0RPK9)
  4-hydroxy-3-(all-trans-decaprenyl)benzoate + 2 reduced [2Fe-2S]-[ferredoxin] + O2 + 2 H(+) = 3,4-dihydroxy-5-(all-trans-decaprenyl)benzoate + 2 oxidized [2Fe-2S]-[ferredoxin] + H2O [RHEA:81259]
  2-methoxy-6-(all-trans-decaprenyl)phenol + 2 reduced [2Fe-2S]-[ferredoxin] + O2 + 2 H(+) = 2-methoxy-6-(all-trans-decaprenyl)benzene-1,4-diol + 2 oxidized [2Fe-2S]-[ferredoxin] + H2O [RHEA:81295]
Member: 4-hydroxy-3-methoxy-5-polyprenylbenzoate decarboxylase (EC 4.1.1.130). Genes: COQ4 (E5288_WYG012840, A0A6B0QZ97)
  4-hydroxy-3-methoxy-5-(all-trans-decaprenyl)benzoate + H(+) = 2-methoxy-6-(all-trans-decaprenyl)phenol + CO2 [RHEA:81275]
Other members. Genes: E5288_WYG004875 (A0A6B0R089), E5288_WYG003118 (A0A6B0RB38)
